RNA biosynthesis > RNA polymerase II-dependent transcription > RNA polymerase-II phosphorylation/dephosphorylation > CTDK-I protein kinase complex
Cenchrus purpureus, MapMan bin assignment (PLAZA 5.0)

Identifier: 15.3.2.1
Parent bin: RNA biosynthesis > RNA polymerase II-dependent transcription > RNA polymerase-II phosphorylation/dephosphorylation
Child terms with annotated genes: RNA biosynthesis > RNA polymerase II-dependent transcription > RNA polymerase-II phosphorylation/dephosphorylation > CTDK-I protein kinase complex > catalytic component CDKC-1/CTK1 (4); RNA biosynthesis > RNA polymerase II-dependent transcription > RNA polymerase-II phosphorylation/dephosphorylation > CTDK-I protein kinase complex > T-class cyclin regulatory component (6)

RNA biosynthesis > RNA polymerase II-dependent transcription > RNA polymerase-II phosphorylation/dephosphorylation > CTDK-I protein kinase complex > catalytic component CDKC-1/CTK1 (4):
- GWHGAORA001952
- GWHGAORA037804
- GWHGAORA036580
- GWHGAORA002844

RNA biosynthesis > RNA polymerase II-dependent transcription > RNA polymerase-II phosphorylation/dephosphorylation > CTDK-I protein kinase complex > T-class cyclin regulatory component (6):
- GWHGAORA013766
- GWHGAORA016783
- GWHGAORA021679
- GWHGAORA053088
- GWHGAORA062821
- GWHGAORA062873
